A KEGG organism pathway
Organism: Chitinibacter mangrovi (Prokaryotes > Bacteria > Betaproteobacteria > Chitinibacter)
Projected from a reference pathway through KEGG orthologs, so not all of it need apply to this organism.
Only part of this genome's gene assignments is listed here.

## Reaction sequence 1 (genes listed for only part of it)
Step 1: D-Erythrose 4-phosphate <=> 4-Phospho-D-erythronate. Reaction R01825.
Step 2: 4-Phospho-D-erythronate <=> 2-Oxo-3-hydroxy-4-phosphobutanoate. Reaction R04210.
Step 3: 2-Oxo-3-hydroxy-4-phosphobutanoate <=> O-Phospho-4-hydroxy-L-threonine. O-Phospho-4-hydroxy-L-threonine + 2-Oxoglutarate <=> 2-Oxo-3-hydroxy-4-phosphobutanoate + L-Glutamate (R05085, EC 2.6.1.52). Catalysed by phosphoserine aminotransferase: serC (ABHF33_14370).
Step 4: O-Phospho-4-hydroxy-L-threonine => 2-Amino-3-oxo-4-phosphonooxybutyrate. O-Phospho-4-hydroxy-L-threonine + NAD+ <=> 2-Amino-3-oxo-4-phosphonooxybutyrate + NADH + H+ (R05681, EC 1.1.1.262). Catalysed by 4-hydroxythreonine-4-phosphate dehydrogenase: pdxA (ABHF33_03750).
Step 5: 2-Amino-3-oxo-4-phosphonooxybutyrate => 3-Amino-2-oxopropyl phosphate. 2-Amino-3-oxo-4-phosphonooxybutyrate <=> 3-Amino-2-oxopropyl phosphate + CO2 (R07406, EC 1.1.1.262). Catalysed by 4-hydroxythreonine-4-phosphate dehydrogenase: pdxA.
Step 6: 3-Amino-2-oxopropyl phosphate => Pyridoxine phosphate. 3-Amino-2-oxopropyl phosphate + 1-Deoxy-D-xylulose 5-phosphate <=> Pyridoxine phosphate + Orthophosphate + 2 H2O (R05838, EC 2.6.99.2). Catalysed by pyridoxine 5-phosphate synthase: ABHF33_13875.
Step 7: Pyridoxine phosphate => Pyridoxal phosphate. Reaction R00278.

## Further reactions
* O-Phospho-4-hydroxy-L-threonine => 4-Hydroxy-L-threonine. O-Phospho-4-hydroxy-L-threonine + H2O <=> 4-Hydroxy-L-threonine + Orthophosphate (R05086, EC 4.2.3.1). Catalysed by threonine synthase: thrC (ABHF33_03275).

This pathway is Vitamin B6 metabolism - Chitinibacter mangrovi.
KEGG pathway cmav00750
Class: Metabolism > Metabolism of cofactors and vitamins
